A KEGG organism pathway
Organism: Methylophaga frappieri (Prokaryotes > Bacteria > other Gammaproteobacteria > Methylophaga)
Projected from a reference pathway through KEGG orthologs, so not all of it need apply to this organism.
Only part of this genome's gene assignments is listed here.

Reaction sequence 1
(1) UDP => dUDP. dUDP + Thioredoxin disulfide + H2O <=> Thioredoxin + UDP (R02018, EC 1.17.4.1). Catalysed by ribonucleoside-diphosphate reductase alpha chain: Q7C_2622; ribonucleoside-diphosphate reductase beta chain: Q7C_2621.
(2) dUDP <=> dUTP. ATP + dUDP <=> ADP + dUTP (R02331, EC 2.7.4.6). Catalysed by nucleoside-diphosphate kinase: Q7C_1011.
(3) dUTP => dUMP. dUTP + H2O <=> dUMP + Diphosphate (R02100, EC 3.6.1.23). Catalysed by dUTP diphosphatase: Q7C_2283.
(4) dUMP => dTMP. dUMP + 5,10-Methylenetetrahydrofolate <=> Dihydrofolate + dTMP (R02101, EC 2.1.1.45). Catalysed by thymidylate synthase: Q7C_1806.
(5) dTMP => dTDP. ATP + dTMP <=> ADP + dTDP (R02094, EC 2.7.4.9). Catalysed by dTMP kinase: Q7C_2687.
(6) dTDP <=> dTTP. ATP + dTDP <=> ADP + dTTP (R02093, EC 2.7.4.6). Catalysed by nucleoside-diphosphate kinase: Q7C_1011.

Reaction sequence 2
(1) UMP <=> UDP. ATP + UMP <=> ADP + UDP (R00158, EC 2.7.4.22). Catalysed by uridylate kinase: Q7C_721.
(2) UDP <=> UTP. ATP + UDP <=> ADP + UTP (R00156, EC 2.7.4.6). Catalysed by nucleoside-diphosphate kinase: Q7C_1011.
(3) UTP => CTP. ATP + UTP + Ammonia <=> ADP + Orthophosphate + CTP (R00571, EC 6.3.4.2). Catalysed by CTP synthase: Q7C_291. Alternatively: ATP + UTP + L-Glutamine + H2O <=> ADP + Orthophosphate + CTP + L-Glutamate (R00573, EC 6.3.4.2). Catalysed by CTP synthase: Q7C_291.
(4) CTP <=> CDP. ATP + CDP <=> ADP + CTP (R00570, EC 2.7.4.6). Catalysed by nucleoside-diphosphate kinase: Q7C_1011.

Reaction sequence 3
(1) ADP => dADP. dADP + Thioredoxin disulfide + H2O <=> Thioredoxin + ADP (R02017, EC 1.17.4.1). Catalysed by ribonucleoside-diphosphate reductase alpha chain: Q7C_2622; ribonucleoside-diphosphate reductase beta chain: Q7C_2621.
(2) dADP => dATP. ATP + dADP <=> ADP + dATP (R01137, EC 2.7.4.6). Catalysed by nucleoside-diphosphate kinase: Q7C_1011.
(3) New starting compound: GDP => dGDP. dGDP + Thioredoxin disulfide + H2O <=> GDP + Thioredoxin (R02019, EC 1.17.4.1). Catalysed by ribonucleoside-diphosphate reductase alpha chain: Q7C_2622; ribonucleoside-diphosphate reductase beta chain: Q7C_2621.
(4) dGDP => dGTP. ATP + dGDP <=> ADP + dGTP (R01857, EC 2.7.4.6). Catalysed by nucleoside-diphosphate kinase: Q7C_1011.
(5) New starting compound: CDP => dCDP. dCDP + Thioredoxin disulfide + H2O <=> Thioredoxin + CDP (R02024, EC 1.17.4.1). Catalysed by ribonucleoside-diphosphate reductase alpha chain: Q7C_2622; ribonucleoside-diphosphate reductase beta chain: Q7C_2621.
(6) dCDP <=> dCTP. ATP + dCDP <=> ADP + dCTP (R02326, EC 2.7.4.6). Catalysed by nucleoside-diphosphate kinase: Q7C_1011.
(7) New starting compound: UDP => dUDP. Reaction R02018 (Q7C_2622, Q7C_2621), as in step 1 of reaction sequence 1.
(8) dUDP <=> dUTP. Reaction R02331 (Q7C_1011), as in step 2 of reaction sequence 1.

Reaction sequence 4
(1) L-Glutamine => Carbamoyl phosphate. 2 ATP + L-Glutamine + HCO3- + H2O <=> 2 ADP + Orthophosphate + L-Glutamate + Carbamoyl phosphate (R00575, EC 6.3.5.5). Catalysed by carbamoyl-phosphate synthase large subunit: Q7C_1222; carbamoyl-phosphate synthase small subunit: Q7C_1223.
(2) Carbamoyl phosphate => N-Carbamoyl-L-aspartate. Carbamoyl phosphate + L-Aspartate <=> Orthophosphate + N-Carbamoyl-L-aspartate (R01397, EC 2.1.3.2). Catalysed by aspartate carbamoyltransferase catalytic subunit: Q7C_1949.
(3) N-Carbamoyl-L-aspartate <=> (S)-Dihydroorotate. (S)-Dihydroorotate + H2O <=> N-Carbamoyl-L-aspartate (R01993, EC 3.5.2.3). Catalysed by dihydroorotase: Q7C_1950, Q7C_2652, Q7C_765.
(4) (S)-Dihydroorotate <=> Orotate. (S)-Dihydroorotate + Quinone <=> Orotate + Hydroquinone (R01868, EC 1.3.5.2). Catalysed by dihydroorotate dehydrogenase: Q7C_2135.
(5) Orotate + 5-Phospho-alpha-D-ribose 1-diphosphate <=> Orotidine 5'-phosphate. Orotidine 5'-phosphate + Diphosphate <=> Orotate + 5-Phospho-alpha-D-ribose 1-diphosphate (R01870, EC 2.4.2.10). Catalysed by orotate phosphoribosyltransferase: Q7C_1634.
(6) Orotidine 5'-phosphate => UMP. Orotidine 5'-phosphate <=> UMP + CO2 (R00965, EC 4.1.1.23). Catalysed by orotidine-5'-phosphate decarboxylase: Q7C_2360.

Further reactions
* Uracil => UMP. UMP + Diphosphate <=> Uracil + 5-Phospho-alpha-D-ribose 1-diphosphate (R00966, EC 2.4.2.9). Catalysed by pyrimidine operon attenuation protein / uracil phosphoribosyltransferase: Q7C_1948.
* UMP => Uridine. UMP + H2O <=> Uridine + Orthophosphate (R00963, EC 3.1.3.5). Catalysed by 5'-nucleotidase: Q7C_2668; 5'/3'-nucleotidase: Q7C_1379.
* UMP => Uracil. UMP + H2O <=> Uracil + D-Ribose 5-phosphate (R12955, EC 3.2.2.10). Catalysed by pyrimidine/purine-5'-nucleotide nucleosidase: Q7C_2179.
* Uridine <=> Uracil. Uridine + Orthophosphate <=> Uracil + alpha-D-Ribose 1-phosphate (R01876, EC 2.4.2.2). Catalysed by purine/pyrimidine-nucleoside phosphorylase: Q7C_1124.
* dUMP => dUDP. ATP + dUMP <=> ADP + dUDP (R02098, EC 2.7.4.9). Catalysed by dTMP kinase: Q7C_2687.
* dUMP => Deoxyuridine. dUMP + H2O <=> Deoxyuridine + Orthophosphate (R02102, EC 3.1.3.5, 3.1.3.89). Catalysed by 5'-nucleotidase: Q7C_2668; 5'/3'-nucleotidase: Q7C_1379; 5'-nucleotidase: Q7C_806.
* dTMP => Thymidine. dTMP + H2O <=> Thymidine + Orthophosphate (R01569, EC 3.1.3.5, 3.1.3.89). Catalysed by 5'-nucleotidase: Q7C_2668; 5'/3'-nucleotidase: Q7C_1379; 5'-nucleotidase: Q7C_806.
* dTMP => Thymine. dTMP + H2O <=> Thymine + 2-Deoxy-D-ribose 1-phosphate (R12956, EC 3.2.2.10). Catalysed by pyrimidine/purine-5'-nucleotide nucleosidase: Q7C_2179.
* Thymidine <=> Thymine + 2-Deoxy-D-ribose 1-phosphate. Thymidine + Orthophosphate <=> Thymine + 2-Deoxy-D-ribose 1-phosphate (R01570, EC 2.4.2.2). Catalysed by purine/pyrimidine-nucleoside phosphorylase: Q7C_1124.
* dTTP => dTMP. dTTP + H2O <=> dTMP + Diphosphate (R11323, EC 3.6.1.9, 3.6.1.-). Catalysed by nucleoside triphosphate diphosphatase: Q7C_57; nucleoside triphosphate pyrophosphatase: Q7C_591.
* UTP => UMP. UTP + H2O <=> UMP + Diphosphate (R00662, EC 3.6.1.9, 3.6.1.-). Catalysed by nucleoside triphosphate diphosphatase: Q7C_57; nucleoside triphosphate pyrophosphatase: Q7C_591.
* CTP => CMP. CTP + H2O <=> CMP + Diphosphate (R00515, EC 3.6.1.9, 3.6.1.-). Catalysed by nucleoside triphosphate diphosphatase: Q7C_57; nucleoside triphosphate pyrophosphatase: Q7C_591.
* CMP => Cytosine. CMP + H2O <=> Cytosine + D-Ribose 5-phosphate (R00510, EC 3.2.2.10). Catalysed by pyrimidine/purine-5'-nucleotide nucleosidase: Q7C_2179.
* Cytosine <=> Cytidine. Cytidine + Orthophosphate <=> Cytosine + alpha-D-Ribose 1-phosphate (R02296, EC 2.4.2.2). Catalysed by purine/pyrimidine-nucleoside phosphorylase: Q7C_1124.
* CMP => Cytidine. CMP + H2O <=> Cytidine + Orthophosphate (R00511, EC 3.1.3.5). Catalysed by 5'-nucleotidase: Q7C_2668; 5'/3'-nucleotidase: Q7C_1379.
* CMP <=> CDP. ATP + CMP <=> ADP + CDP (R00512, EC 2.7.4.25). Catalysed by CMP/dCMP kinase: Q7C_463.
* dCMP => Deoxycytidine. dCMP + H2O <=> Deoxycytidine + Orthophosphate (R01664, EC 3.1.3.5, 3.1.3.89). Catalysed by 5'-nucleotidase: Q7C_2668; 5'/3'-nucleotidase: Q7C_1379; 5'-nucleotidase: Q7C_806.
* dCMP <=> dCDP. ATP + dCMP <=> ADP + dCDP (R01665, EC 2.7.4.25). Catalysed by CMP/dCMP kinase: Q7C_463.
* 2'-Deoxy-5-hydroxymethylcytidine-5'-diphosphate => 2'-Deoxy-5-hydroxymethylcytidine-5'-triphosphate. 2'-Deoxy-5-hydroxymethylcytidine-5'-diphosphate + ATP <=> 2'-Deoxy-5-hydroxymethylcytidine-5'-triphosphate + ADP (R00139, EC 2.7.4.6). Catalysed by nucleoside-diphosphate kinase: Q7C_1011.
* dCTP => dUTP. dCTP + H2O <=> dUTP + Ammonia (R02325, EC 3.5.4.13). Catalysed by dCTP deaminase: Q7C_151.
* 3'-UMP => Uridine. 3'-UMP + H2O <=> Uridine + Orthophosphate (R01877, EC 3.1.3.6). Catalysed by 5'/3'-nucleotidase: Q7C_1379.
* 3'-CMP => Cytidine. 3'-CMP + H2O <=> Cytidine + Orthophosphate (R02370, EC 3.1.3.6). Catalysed by 5'/3'-nucleotidase: Q7C_1379.

Name of this pathway: Pyrimidine metabolism - Methylophaga frappieri
KEGG pathway mec00240
Class: Metabolism > Nucleotide metabolism

Modules complete in this genome
* Pyrimidine ribonucleotide biosynthesis, UMP => UDP/UTP,CDP/CTP (M00052)
* Deoxyribonucleotide biosynthesis, ADP/GDP/CDP/UDP => dATP/dGTP/dCTP/dUTP (M00053)
* Pyrimidine deoxyribonucleotide biosynthesis, UDP => dTTP (M00938)
